MapMan bin: DNA damage response > homologous recombination repair (HR) > Smc5-Smc6 complex > NSE2-SMC5-SMC6 subcomplex > SUMO-ligase component HYP2/NSE2
Species: Eragrostis curvula
Database: MapMan bin assignment (PLAZA 5.0)
Identifier: 14.3.6.1.3
Parent bin: DNA damage response > homologous recombination repair (HR) > Smc5-Smc6 complex > NSE2-SMC5-SMC6 subcomplex

Genes assigned to this bin (1):
- EJB05_36505
